Dimethylallyl diphosphate biosynthesis in Streptomyces solincola

Class: Isoprenoid biosynthesis. Proteins placed by automatic annotation (unreviewed entries).

Sub-pathway: dimethylallyl diphosphate from (2E)-4-hydroxy-3-methylbutenyl diphosphate
Step 1 of 1: 4-hydroxy-3-methylbut-2-enyl diphosphate reductase (EC 1.17.7.4). Genes: ispH (C6N75_29655, A0A2S9PMQ2)
  isopentenyl diphosphate + 2 oxidized [2Fe-2S]-[ferredoxin] + H2O = (2E)-4-hydroxy-3-methylbut-2-enyl diphosphate + 2 reduced [2Fe-2S]-[ferredoxin] + 2 H(+) [RHEA:24488]
  dimethylallyl diphosphate + 2 oxidized [2Fe-2S]-[ferredoxin] + H2O = (2E)-4-hydroxy-3-methylbut-2-enyl diphosphate + 2 reduced [2Fe-2S]-[ferredoxin] + 2 H(+) [RHEA:24825]

Sub-pathway: dimethylallyl diphosphate from isopentenyl diphosphate
Step 1 of 1: isopentenyl-diphosphate Delta-isomerase (EC 5.3.3.2). Genes: idi (C6N75_18410, A0A2S9PTP5)
  isopentenyl diphosphate = dimethylallyl diphosphate [RHEA:23284]
